A KEGG organism pathway
Organism: Pseudoalteromonas sp. MT33b (Prokaryotes > Bacteria > other Gammaproteobacteria > Pseudoalteromonas)
Genes are placed on KEGG's reference pathway by orthology. The organism may not use every step.

Genes:
- secY (H3302_01380): preprotein translocase subunit SecY [K03076]
- gspC (H3302_01445): type II secretion system protein GspC [K02452]
- gspD (H3302_01450): type II secretion system secretin GspD [K02453]
- gspE (H3302_01455): type II secretion system ATPase GspE [K02454; EC 7.4.2.8]
- gspF (H3302_01460): type II secretion system inner membrane protein GspF [K02455]
- gspG (H3302_01465): type II secretion system major pseudopilin GspG [K02456]
- H3302_01470: general secretion pathway protein H [K02457]
- gspI (H3302_01475): type II secretion system minor pseudopilin GspI [K02458]
- gspJ (H3302_01480): type II secretion system minor pseudopilin GspJ [K02459]
- gspK (H3302_01485): type II secretion system minor pseudopilin GspK [K02460]
- gspL (H3302_01490): type II secretion system protein GspL [K02461]
- H3302_01495: general secretion pathway protein M [K02462]
- secE (H3302_01655): preprotein translocase subunit SecE [K03073]
- ftsY (H3302_02735): signal recognition particle-docking protein FtsY [K03110]
- secD (H3302_07000): protein translocase subunit SecD [K03072]
- secF (H3302_07005): protein translocase subunit SecF [K03074]
- secG (H3302_10385): preprotein translocase subunit SecG [K03075]
- ffh (H3302_10600): signal recognition particle protein [K03106; EC 3.6.5.4]
- tolC (H3302_12555): outer membrane channel protein TolC [K12340]
- secB (H3302_13245): protein-export chaperone SecB [K03071]
- secA (H3302_14210): preprotein translocase subunit SecA [K03070; EC 7.4.2.8]
- secF (H3302_14520): protein translocase subunit SecF [K03074]
- secD (H3302_14525): protein translocase subunit SecD [K03072]
- yajC (H3302_14530): preprotein translocase subunit YajC [K03210]
- tatA (H3302_15440): twin-arginine translocase TatA/TatE family subunit [K03116]
- tatB (H3302_15445): Sec-independent protein translocase subunit TatB [K03117]
- tatC (H3302_15450): twin-arginine translocase subunit TatC [K03118]
- yidC (H3302_16095): membrane protein insertase YidC [K03217]

Compounds on the reference map, across all species:
ATP

This pathway is Bacterial secretion system - Pseudoalteromonas sp. MT33b.
KEGG pathway psmb03070
Class: Environmental Information Processing > Membrane transport

Gram-negative bacteria secrete a wide range of proteins whose functions include biogenesis of organelles, such as pilli and flagella, nutrient acquisition, virulence, and efflux of drugs and other toxins. Six distinct secretion systems have been shown to mediate protein export through the inner and outer membranes of Gram-negative bacteria. These pathways are highly conserved throughout the Gram-negative bacterial species. In Gram-positive bacteria, secreted proteins are commonly translocated across the single membrane by the Sec pathway or the two-arginine (Tat) pathway.
